# Arginine biosynthesis - Nocardioides aquaticus
KEGG pathway naqu00220
Organism: Nocardioides aquaticus (Prokaryotes > Bacteria > Actinomycetota > Nocardioides)
Projected from a reference pathway through KEGG orthologs, so not all of it need apply to this organism.
Class: Metabolism > Amino acid metabolism

Ornithine-ammonia cycle (module M00978, complete in this genome):
(1) Ammonia => L-Glutamine. ATP + L-Glutamate + Ammonia <=> ADP + Orthophosphate + L-Glutamine (R00253, EC 6.3.1.2). Catalysed by glutamine synthetase: ipuC (ENKNEFLB_02451), glnA2 (ENKNEFLB_02605), glnA_1 (ENKNEFLB_02983), glnA_2 (ENKNEFLB_03090), glnA_3 (ENKNEFLB_04408).
(2) L-Glutamine => Carbamoyl phosphate. 2 ATP + L-Glutamine + HCO3- + H2O <=> 2 ADP + Orthophosphate + L-Glutamate + Carbamoyl phosphate (R00575, EC 6.3.5.5). Catalysed by carbamoyl-phosphate synthase large subunit: carB (ENKNEFLB_02744); carbamoyl-phosphate synthase small subunit: carA (ENKNEFLB_02745).
(3) Carbamoyl phosphate => L-Citrulline. Carbamoyl phosphate + L-Ornithine <=> Orthophosphate + L-Citrulline (R01398, EC 2.1.3.3). Catalysed by ornithine carbamoyltransferase: argF_1 (ENKNEFLB_02212), argF_2 (ENKNEFLB_02699).
(4) L-Citrulline => N-(L-Arginino)succinate. ATP + L-Citrulline + L-Aspartate <=> AMP + Diphosphate + N-(L-Arginino)succinate (R01954, EC 6.3.4.5). Catalysed by argininosuccinate synthase: argG (ENKNEFLB_02697).
(5) N-(L-Arginino)succinate => L-Arginine. N-(L-Arginino)succinate <=> Fumarate + L-Arginine (R01086, EC 4.3.2.1). Catalysed by argininosuccinate lyase: argH (ENKNEFLB_02689).
(6) L-Arginine => CO2 + Ammonia. L-Arginine + 2 H2O <=> L-Ornithine + CO2 + 2 Ammonia (R13308, EC 3.5.3.27). Catalysed by arginine dihydrolase: ENKNEFLB_04316.

Ornithine biosynthesis, glutamate => ornithine (module M00028, complete in this genome):
(1) L-Glutamate => N-Acetyl-L-glutamate. Acetyl-CoA + L-Glutamate <=> CoA + N-Acetyl-L-glutamate (R00259, EC 2.3.1.1). Catalysed by glutamate N-acetyltransferase / amino-acid N-acetyltransferase: argJ (ENKNEFLB_02702); N-acetylglutamate synthase: rimI_5 (ENKNEFLB_03668).
(2) N-Acetyl-L-glutamate => N-Acetyl-L-glutamate 5-phosphate. ATP + N-Acetyl-L-glutamate <=> ADP + N-Acetyl-L-glutamate 5-phosphate (R02649, EC 2.7.2.8). Catalysed by acetylglutamate kinase: argB (ENKNEFLB_02701).
(3) N-Acetyl-L-glutamate 5-phosphate => N-Acetyl-L-glutamate 5-semialdehyde. N-Acetyl-L-glutamate 5-semialdehyde + Orthophosphate + NADP+ <=> N-Acetyl-L-glutamate 5-phosphate + NADPH + H+ (R03443, EC 1.2.1.38). Catalysed by N-acetyl-gamma-glutamyl-phosphate reductase: argC_2 (ENKNEFLB_02704).
(4) N-Acetyl-L-glutamate 5-semialdehyde => N-Acetylornithine. N-Acetylornithine + 2-Oxoglutarate <=> N-Acetyl-L-glutamate 5-semialdehyde + L-Glutamate (R02283, EC 2.6.1.11). Catalysed by acetylornithine/N-succinyldiaminopimelate aminotransferase: argD (ENKNEFLB_02700).
(5) N-Acetylornithine <=> L-Ornithine. N-Acetylornithine + L-Glutamate <=> L-Ornithine + N-Acetyl-L-glutamate (R02282, EC 2.3.1.35). Catalysed by glutamate N-acetyltransferase / amino-acid N-acetyltransferase: argJ.

Further reactions:
* L-Glutamate <=> Ammonia. L-Glutamate + NAD+ + H2O <=> 2-Oxoglutarate + Ammonia + NADH + H+ (R00243, EC 1.4.1.2). Catalysed by glutamate dehydrogenase: gdh (ENKNEFLB_03633).
* Ammonia <=> Carbamoyl phosphate. ATP + Ammonia + HCO3- <=> ADP + Carbamoyl phosphate + H2O (R00150, EC 2.7.2.2). Catalysed by carbamate kinase: arcC1 (ENKNEFLB_02220).
* L-Arginine <=> L-Citrulline. L-Arginine + H2O <=> L-Citrulline + Ammonia (R00552, EC 3.5.3.6). Catalysed by arginine deiminase: arcA_4 (ENKNEFLB_02211), arcA_1 (ENKNEFLB_00122).
* L-Glutamine => Ammonia. L-Glutamine + H2O <=> L-Glutamate + Ammonia (R00256, EC 3.5.1.2, 6.3.5.5). Catalysed by glutaminase: glsA2 (ENKNEFLB_00253); carbamoyl-phosphate synthase large subunit: carB; carbamoyl-phosphate synthase small subunit: carA; phosphoribosylformylglycinamidine synthase subunit PurQ / glutaminase: purQ (ENKNEFLB_00631).
* 2-Oxoglutarate => L-Glutamate. L-Alanine + 2-Oxoglutarate <=> Pyruvate + L-Glutamate (R00258, EC 2.6.1.2). Catalysed by alanine-synthesizing transaminase: aspC (ENKNEFLB_04480).
* 2-Oxoglutarate => L-Glutamate. L-Aspartate + 2-Oxoglutarate <=> Oxaloacetate + L-Glutamate (R00355, EC 2.6.1.1). Catalysed by aspartate aminotransferase: ENKNEFLB_04081.

Modules complete in this genome:
* Ornithine biosynthesis, glutamate => ornithine (M00028)
* Arginine biosynthesis, ornithine => arginine (M00844)
* Ornithine-ammonia cycle (M00978)
